Pathway: Retinol metabolism - Perca flavescens (yellow perch)
KEGG pathway pflv00830
Organism: Perca flavescens (yellow perch) (Eukaryotes > Animals > Fishes > other Teleostei)
Genes are placed on KEGG's reference pathway by orthology. The organism may not use every step.
Class: Metabolism > Metabolism of cofactors and vitamins

[Reactions]
- beta-Carotene => Retinal. beta-Carotene + Oxygen <=> 2 Retinal (R00032, EC 1.13.11.63). Catalysed by beta-carotene 15,15'-dioxygenase: bco1 (114549355), 114551246.
- Retinal => Retinoate. Retinal + NAD+ + H2O <=> Retinoate + NADH + H+ (R02123, EC 1.2.1.36). Catalysed by retinal dehydrogenase: aldh1a3 (114558146), aldh1a2 (114564945).
- Retinoate => all-trans-Retinoyl-beta-glucuronide. Retinoate + UDP-glucuronate <=> all-trans-Retinoyl-beta-glucuronide + UDP (R02902, EC 2.4.1.17). Catalysed by glucuronosyltransferase: 114545563, 114555368, 114555369, 114555434, 114563929, 114564936, 114565072, 114565995, ugt5d1 (114567047).
- Retinoate => all-trans-18-Hydroxyretinoic acid. Retinoate + [Reduced NADPH---hemoprotein reductase] + Oxygen <=> all-trans-18-Hydroxyretinoic acid + [Oxidized NADPH---hemoprotein reductase] + H2O (R08390, EC 1.14.14.1, 1.14.14.-). Catalysed by cytochrome P450 family 3 subfamily A: 114565538, 114572351, 114574051; cytochrome P450 family 26 subfamily A: cyp26a1 (114548093); cytochrome P450 family 26 subfamily B: cyp26b1 (114573916); cytochrome P450 family 26 subfamily C: cyp26c1 (114572050).
- Retinoate => all-trans-5,6-Epoxyretinoic acid. Retinoate + NADPH + H+ + Oxygen <=> all-trans-5,6-Epoxyretinoic acid + NADP+ + H2O (R08391, EC 1.14.14.1). Catalysed by cytochrome P450 family 3 subfamily A: 114565538, 114572351, 114574051.
- Retinoate => all-trans-4-Hydroxyretinoic acid. Retinoate + [Reduced NADPH---hemoprotein reductase] + Oxygen <=> all-trans-4-Hydroxyretinoic acid + [Oxidized NADPH---hemoprotein reductase] + H2O (R08392, EC 1.14.14.1, 1.14.14.-). Catalysed by cytochrome P450 family 3 subfamily A: 114565538, 114572351, 114574051; cytochrome P450 family 26 subfamily A: cyp26a1; cytochrome P450 family 26 subfamily B: cyp26b1; cytochrome P450 family 26 subfamily C: cyp26c1.
- Retinal => Retinoate. Retinal + Oxygen + H2O <=> Retinoate + Hydrogen peroxide (R02125, EC 1.2.3.1). Catalysed by aldehyde oxidase: aox6 (114550961).
- 11-cis-Retinal <=> 11-cis-Retinol. 11-cis-Retinol + NAD+ <=> 11-cis-Retinal + NADH + H+ (R03048, EC 1.1.1.315, 1.1.1.-). Catalysed by 11-cis-retinol dehydrogenase / 3alpha-hydroxysteroid dehydrogenase: rdh5 (114554590); retinol dehydrogenase 10: rdh20 (114554151).
- 11-cis-Retinol => 11-cis-Retinyl palmitate. Palmitoyl-CoA + 11-cis-Retinol <=> CoA + 11-cis-Retinyl palmitate (R08381, EC 2.3.1.76). Catalysed by diacylglycerol O-acyltransferase 1: dgat1b (114557920), 114560717, dgat1a (114568204).
- 11-cis-Retinol => 11-cis-Retinyl palmitate. Palmitoylphosphatidylcholine + 11-cis-Retinol <=> 11-cis-Retinyl palmitate + 2-Acyl-sn-glycero-3-phosphocholine (R08389, EC 2.3.1.135). Catalysed by phosphatidylcholine-retinol O-acyltransferase: 114545934, lratb.2 (114546175), si:dkey-30k22.5 (114562873).
- 11-cis-Retinal <=> 11-cis-Retinol. 11-cis-Retinol + NADP+ <=> 11-cis-Retinal + NADPH + H+ (R08380, EC 1.1.1.-). Catalysed by retinol dehydrogenase 10: rdh20.
- 9-cis-Retinol <=> 9-cis-Retinal. 9-cis-Retinol + NAD+ <=> 9-cis-Retinal + NADH + H+ (R08382, EC 1.1.1.315). Catalysed by 11-cis-retinol dehydrogenase / 3alpha-hydroxysteroid dehydrogenase: rdh5.
- 9-cis-Retinal => 9-cis-Retinoic acid. 9-cis-Retinal + Oxygen + H2O <=> 9-cis-Retinoic acid + Hydrogen peroxide (R08384, EC 1.2.3.1). Catalysed by aldehyde oxidase: aox6.
- 9-cis-Retinal => 9-cis-Retinoic acid. 9-cis-Retinal + NAD+ + H2O <=> 9-cis-Retinoic acid + NADH + H+ (R08385, EC 1.2.1.36). Catalysed by retinal dehydrogenase: aldh1a3, aldh1a2.
- 9-cis-Retinol <=> 9-cis-Retinal. 9-cis-Retinol + NADP+ <=> 9-cis-Retinal + NADPH + H+ (R08383, EC 1.1.1.-). Catalysed by dehydrogenase/reductase SDR family member 4: dhrs4 (114545515); retinol dehydrogenase 12: rdh12 (114546728), rdh12l (114549080), zgc:112332 (114549195), si:dkey-73n8.3 (114549595), crdhl (114556747), si:ch211-107o10.3 (114559155).
- Retinol <=> Retinal. Retinol + NAD+ <=> Retinal + NADH + H+ (R02124, EC 1.1.1.1, 1.1.1.105). Catalysed by S-(hydroxymethyl)glutathione dehydrogenase / alcohol dehydrogenase: 114547424, 114547425, 114547427, 114562718, 114562719; all-trans-retinol dehydrogenase (NAD+): 114565360, 114565674; dehydrogenase/reductase SDR family member 7C: dhrs7cb (114548681).
- Retinol => Retinyl ester. Acyl-CoA + Retinol <=> CoA + Retinyl ester (R02366, EC 2.3.1.76). Catalysed by diacylglycerol O-acyltransferase 1: dgat1b, 114560717, dgat1a.
- Retinyl ester => Retinol. Retinyl palmitate + H2O <=> Retinol + Hexadecanoic acid (R02368, EC 3.1.1.-). Catalysed by patatin-like phospholipase domain-containing protein 4: pnpla4 (114551231).
- Retinol <=> Retinyl palmitate. Palmitoyl-CoA + Retinol <=> CoA + Retinyl palmitate (R02367, EC 2.3.1.76). Catalysed by diacylglycerol O-acyltransferase 1: dgat1b, 114560717, dgat1a.
- Retinol => all-trans-13,14-Dihydroretinol. all-trans-13,14-Dihydroretinol + Acceptor <=> Retinol + Reduced acceptor (R07163, EC 1.3.99.23). Catalysed by all-trans-retinol 13,14-reductase: si:ch1073-13h15.3 (114548553), retsat.2 (114569596), 114569782.
- Retinol <=> Retinal. Retinol + NADP+ <=> Retinal + NADPH + H+ (R08379, EC 1.1.1.300, 1.1.1.-). Catalysed by short-chain dehydrogenase/reductase 3: dhrs3b (114554569); dehydrogenase/reductase SDR family member 4: dhrs4; retinol dehydrogenase 8: 114547689, 114568927; retinol dehydrogenase 10: rdh20; retinol dehydrogenase 12: rdh12, rdh12l, zgc:112332, si:dkey-73n8.3, crdhl, si:ch211-107o10.3; retinol dehydrogenase 13: rdh13 (114547980).
- Retinol => Retinyl ester. Phosphatidylcholine + Retinol <=> 2-Acyl-sn-glycero-3-phosphocholine + Retinyl ester (R08387, EC 2.3.1.135). Catalysed by phosphatidylcholine-retinol O-acyltransferase: 114545934, lratb.2, si:dkey-30k22.5.
- Retinyl ester => 11-cis-Retinol. Retinyl ester + H2O <=> 11-cis-Retinol + Fatty acid (R08388, EC 3.1.1.64). Catalysed by retinoid isomerohydrolase / lutein isomerase: 114561069, rpe65a (114564889).
- Retinol => all-trans-3,4-Didehydroretinol. Retinol + 2 Reduced adrenal ferredoxin + 2 H+ + Oxygen <=> all-trans-3,4-Didehydroretinol + 2 Oxidized adrenal ferredoxin + 2 H2O (R11952, EC 1.14.19.53). Catalysed by all-trans-retinol 3,4-desaturase: 114556809, 114558100.
